Regulon: Cagra.2961s0025 targets
Species: Capsella grandiflora
Database: PlantRegMap
Method: promoter motif matches that lie in conserved elements or pass the FunTFBS conservation filter

Targets with a functional binding site (FunTFBS) (10):
Cagra.0043s0006 Cagra.0402s0069 Cagra.0686s0076 Cagra.1189s0066 Cagra.1561s0046 Cagra.2622s0048 Cagra.3467s0018 Cagra.3807s0027 Cagra.4396s0077 Cagra.7094s0024

Targets with a motif in a conserved element (87):
Cagra.0062s0010, Cagra.0086s0050, Cagra.0094s0011, Cagra.0096s0083, Cagra.0154s0010, Cagra.0228s0027, Cagra.0248s0107, Cagra.0248s0112, Cagra.0380s0066, Cagra.0430s0041, Cagra.0448s0012, Cagra.0448s0013, Cagra.0483s0011, Cagra.0483s0012, Cagra.0483s0084, Cagra.0568s0018, Cagra.0568s0060, Cagra.0568s0122, Cagra.0596s0036, Cagra.0605s0006, Cagra.0628s0002, Cagra.0628s0005, Cagra.0664s0049, Cagra.0690s0032, Cagra.0751s0009,
Cagra.0753s0025, Cagra.0753s0031, Cagra.0804s0003, Cagra.0824s0001, Cagra.0824s0002, Cagra.0993s0031, Cagra.0993s0093, Cagra.1013s0031, Cagra.10427s0007, Cagra.10427s0020, Cagra.10840s0013, Cagra.1158s0002, Cagra.1225s0064, Cagra.1262s0004, Cagra.1365s0094, Cagra.1383s0082, Cagra.1642s0081, Cagra.1714s0010, Cagra.1761s0006, Cagra.1850s0005, Cagra.1952s0017, Cagra.1961s0053, Cagra.1968s0051, Cagra.2235s0025, Cagra.2235s0038,
Cagra.2238s0049, Cagra.2418s0027, Cagra.2471s0031, Cagra.2481s0012, Cagra.2675s0008, Cagra.2848s0041, Cagra.2849s0011, Cagra.2849s0012, Cagra.3060s0004, Cagra.3217s0005, Cagra.3356s0067, Cagra.3364s0014, Cagra.3501s0036, Cagra.3501s0072, Cagra.3706s0002, Cagra.3960s0007, Cagra.4138s0030, Cagra.4214s0001, Cagra.4235s0003, Cagra.4306s0016, Cagra.4331s0001, Cagra.4553s0022, Cagra.4739s0017, Cagra.4739s0018, Cagra.4894s0034,
Cagra.4909s0033, Cagra.4909s0047, Cagra.6011s0024, Cagra.6160s0037, Cagra.6777s0019, Cagra.6942s0043, Cagra.7055s0005, Cagra.7250s0003, Cagra.7393s0008, Cagra.7414s0004, Cagra.9490s0002, Cagra.9908s0002
